Organism: Citrus clementina
Source: MapMan bin assignment (PLAZA 5.0)

Genes assigned to this bin (3):
- LOC18037423 (uncharacterized LOC18037423)
- LOC18054392 (uncharacterized LOC18054392)
- LOC18055611 (uncharacterized LOC18055611)

MapMan bin: Cellular respiration > oxidative phosphorylation > ATP synthase complex > membrane MF0 subcomplex > subunit g
Identifier: 2.4.6.1.5
Parent bin: Cellular respiration > oxidative phosphorylation > ATP synthase complex > membrane MF0 subcomplex
